Murein Recycling in Cobetia marina JCM 21022
Subsystem of EMBL GEMs Cobetia marina JCM 21022, a genome-scale metabolic model of Cobetia marina JCM 21022. It holds 30 reactions and 24 genes.
The model file names no subsystems; reactions are grouped by the subsystem or pathway that their identifiers have in BiGG, VMH, KEGG or MetaCyc, so a group may be only a fragment of its pathway.

1. D-alanine-D-alanine dipeptidase (ALAALAD), EC 3.4.13.22
   D-Alanyl-D-alanine + H2O → 2 D-Alanine  (cytosol)
   Genes: BFX80_RS10440

2. L-alanyl-gamma-glutamate epimerase (ALAGLUE), EC 5.1.1.20
   L-alanine-D-glutamate ⇌ L-alanine-L-glutamate  (cytosol)

3. L-alanyl-gamma-L-glutamate peptidase (LALGP), EC 3.4.13.18
   L-alanine-L-glutamate + H2O → L-Alanine + L-Glutamate  (cytosol)
   Genes: BFX80_RS16325

4. Murein D,D-endopeptidase (murein5px4p) (periplasm) (MDDEP3pp)
   H2O + Two disacharide linked murein units, pentapeptide crosslinked tetrapeptide (A2pm->D-ala) (middle of chain) → Two linked disacharide pentapeptide and tetrapeptide murein units (uncrosslinked, middle of chain)  (periplasm)
   Genes: dacB

5. Murein D,D-endopeptidase (murein4px4px4p) (periplasm) (MDDEP4pp)
   H2O + Three disacharide linked murein units (tetrapeptide crosslinked tetrapeptide (A2pm->D-ala) & tetrapeptide corsslinked tetrapeptide (A2pm->D-ala)) (middle of chain) → Three disacharide linked murein units (tetrapeptide crosslinked tetrapeptide (A2pm->D-ala), one uncrosslinked tetrapaptide) (middle of chain)  (periplasm)
   Genes: dacB

6. Murein lytic transglycosylase (murein4px4p4p) (periplasm) (MLTGY4pp)
   Three disacharide linked murein units (tetrapeptide crosslinked tetrapeptide (A2pm->D-ala), one uncrosslinked tetrapaptide) (middle of chain) → N-Acetyl-D-glucosamine(anhydrous)N-Acetylmuramyl-tetrapeptide + Two disacharide linked murein units, tetrapeptide corsslinked tetrapeptide (A2pm->D-ala) (middle of chain)  (periplasm)
   Genes: mltB or mltF or BFX80_RS10105 or WP_084209627.1 or WP_084209782.1

7. N-Acetyl-D-glucosamine(anhydrous)N-Acetylmuramyl-tetrapeptide amidase (periplasm) (AGM4PApp)
   N-Acetyl-D-glucosamine(anhydrous)N-Acetylmuramyl-tetrapeptide + H2O → L-alanine-D-glutamate-meso-2,6-diaminoheptanedioate-D-alanine + N-Acetyl-D-glucosamine(anhydrous)N-Acetylmuramic acid  (periplasm)
   Genes: BFX80_RS12220

8. Tetrapeptide (LalaDgluMdapDala) transport via ABC system (periplasm) (4PEPTabcpp)
   ATP [cytosol] + H2O [cytosol] + L-alanine-D-glutamate-meso-2,6-diaminoheptanedioate-D-alanine [periplasm] → L-alanine-D-glutamate-meso-2,6-diaminoheptanedioate-D-alanine [cytosol] + ADP [cytosol] + H+ [cytosol] + Phosphate [cytosol]
   Genes: BFX80_RS09365 and BFX80_RS01375 and oppB and BFX80_RS01390 and BFX80_RS09360

9. UDP-N-acetylmuramate:L-alanyl-gamma-D-glutamyl-meso-diaminopimelate-D-alanine ligase (UM4PL)
   L-alanine-D-glutamate-meso-2,6-diaminoheptanedioate-D-alanine + ATP + UDP-N-acetylmuramate → ADP + H+ + Phosphate + UDP-N-acetylmuramoyl-L-alanyl-D-gamma-glutamyl-meso-2,6-diaminopimelate-D-alanine  (cytosol)
   Genes: mpl

10. UDP-N-acetylmuramoyl-L-alanyl-D-gamma-glutamyl-meso-2,6-diaminopimelate-D-alanine L,D-carboxypeptidase (UM4PCP)
   H2O + UDP-N-acetylmuramoyl-L-alanyl-D-gamma-glutamyl-meso-2,6-diaminopimelate-D-alanine → D-Alanine + UDP-N-acetylmuramoyl-L-alanyl-D-gamma-glutamyl-meso-2,6-diaminopimelate  (cytosol)

11. GlcNAc-anhMurNAc transport in via proton symport (periplasm) (AGMt2pp)
   N-Acetyl-D-glucosamine(anhydrous)N-Acetylmuramic acid [periplasm] + H+ [periplasm] → N-Acetyl-D-glucosamine(anhydrous)N-Acetylmuramic acid [cytosol] + H+ [cytosol]
   Genes: WP_084209190.1

12. N-Acetyl-D-glucosamine(anhydrous)N-Acetylmuramyl beta -1,4-N-acetylglucosaminidase (AGMH)
   N-Acetyl-D-glucosamine(anhydrous)N-Acetylmuramic acid + H2O → N-Acetyl-D-glucosamine + 1,6-anhydrous-N-Acetylmuramate  (cytosol)
   Genes: nagZ

13. N-acetylglucosamine kinase (ACGAMK), EC 2.7.1.59
   N-Acetyl-D-glucosamine + ATP → N-Acetyl-D-glucosamine 6-phosphate + ADP + H+  (cytosol)

14. 1,6-anhydrous-N-Acetylmuramate kinase (ANHMK)
   1,6-anhydrous-N-Acetylmuramate + ATP + H2O → N-acetylmuramate 6-phosphate + ADP + H+  (cytosol)
   Genes: BFX80_RS16650

15. GlcNAc-anhMurNAc tetrapeptide transport in via proton symport (periplasm) (AGM4Pt2pp)
   N-Acetyl-D-glucosamine(anhydrous)N-Acetylmuramyl-tetrapeptide [periplasm] + H+ [periplasm] → N-Acetyl-D-glucosamine(anhydrous)N-Acetylmuramyl-tetrapeptide [cytosol] + H+ [cytosol]
   Genes: WP_084209190.1

16. N-Acetyl-D-glucosamine(anhydrous)N-Acetylmuramyl-tetrapeptide amidase (AGM4PA)
   N-Acetyl-D-glucosamine(anhydrous)N-Acetylmuramyl-tetrapeptide + H2O → L-alanine-D-glutamate-meso-2,6-diaminoheptanedioate-D-alanine + N-Acetyl-D-glucosamine(anhydrous)N-Acetylmuramic acid  (cytosol)
   Genes: ampD

17. N-Acetyl-D-glucosamine(anhydrous)N-Acetylmuramyl-tetrapeptide beta -1,4-N-acetylglucosaminidase (AGM4PH)
   N-Acetyl-D-glucosamine(anhydrous)N-Acetylmuramyl-tetrapeptide + H2O → N-Acetyl-D-glucosamine + 1,6-anhydrous-N-Acetylmuramyl-tetrapeptide  (cytosol)
   Genes: nagZ

18. Anhydrous-N-Acetylmuramyl-tetrapeptide amidase (AM4PA)
   1,6-anhydrous-N-Acetylmuramyl-tetrapeptide + H2O → L-alanine-D-glutamate-meso-2,6-diaminoheptanedioate-D-alanine + 1,6-anhydrous-N-Acetylmuramate  (cytosol)
   Genes: ampD

19. Murein D,D-endopeptidase (murein4px4p) (periplasm) (MDDEP1pp)
   H2O + Two disacharide linked murein units, tetrapeptide corsslinked tetrapeptide (A2pm->D-ala) (middle of chain) → Two linked disacharide tetrapeptide murein units (uncrosslinked, middle of chain)  (periplasm)
   Genes: dacB

20. Murein lytic transglycosylase (murein4p4p) (periplasm) (MLTGY1pp)
   Two linked disacharide tetrapeptide murein units (uncrosslinked, middle of chain) → 2 N-Acetyl-D-glucosamine(anhydrous)N-Acetylmuramyl-tetrapeptide  (periplasm)
   Genes: mltB or mltF or BFX80_RS10105 or WP_084209627.1 or WP_084209782.1

21. Murein L,D-endopeptidase (murein5px3p) (periplasm) (MLDEP2pp)
   H2O + Two disacharide linked murein units, pentapeptide corsslinked tripeptide (A2pm->A2pm) (middle of chain) → Two linked disacharide pentapeptide and tripeptide murein units (uncrosslinked, middle of chain)  (periplasm)
   Genes: sppA or WP_077379161.1 or BFX80_RS02400 or WP_084209533.1 or WP_084209571.1

22. Murein lytic transglycosylase (murein4p3p) (periplasm) (MLTGY2pp)
   Two linked disacharide tetrapeptide and tripeptide murein units (uncrosslinked, middle of chain) → N-Acetyl-D-glucosamine(anhydrous)N-Acetylmuramyl-tripeptide + N-Acetyl-D-glucosamine(anhydrous)N-Acetylmuramyl-tetrapeptide  (periplasm)
   Genes: mltB or mltF or BFX80_RS10105 or WP_084209627.1 or WP_084209782.1

23. N-Acetyl-D-glucosamine(anhydrous)N-Acetylmuramyl-tripeptide amidase (periplasm) (AGM3PApp)
   N-Acetyl-D-glucosamine(anhydrous)N-Acetylmuramyl-tripeptide + H2O → L-alanine-D-glutamate-meso-2,6-diaminoheptanedioate + N-Acetyl-D-glucosamine(anhydrous)N-Acetylmuramic acid  (periplasm)
   Genes: BFX80_RS12220

24. Tripeptide (LalaDgluMdap) transport via ABC system (periplasm) (3PEPTabcpp)
   ATP [cytosol] + H2O [cytosol] + L-alanine-D-glutamate-meso-2,6-diaminoheptanedioate [periplasm] → L-alanine-D-glutamate-meso-2,6-diaminoheptanedioate [cytosol] + ADP [cytosol] + H+ [cytosol] + Phosphate [cytosol]
   Genes: BFX80_RS09365 and BFX80_RS01375 and oppB and BFX80_RS01390 and BFX80_RS09360

25. UDP-N-acetylmuramate:L-alanyl-gamma-D-glutamyl-meso-diaminopimelate ligase (UM3PL)
   L-alanine-D-glutamate-meso-2,6-diaminoheptanedioate + ATP + UDP-N-acetylmuramate → ADP + H+ + Phosphate + UDP-N-acetylmuramoyl-L-alanyl-D-gamma-glutamyl-meso-2,6-diaminopimelate  (cytosol)
   Genes: mpl

26. GlcNAc-anhMurNAc tripeptide transport in via proton symport (periplasm) (AGM3Pt2pp)
   N-Acetyl-D-glucosamine(anhydrous)N-Acetylmuramyl-tripeptide [periplasm] + H+ [periplasm] → N-Acetyl-D-glucosamine(anhydrous)N-Acetylmuramyl-tripeptide [cytosol] + H+ [cytosol]
   Genes: WP_084209190.1

27. N-Acetyl-D-glucosamine(anhydrous)N-Acetylmuramyl-tripeptide amidase (AGM3PA)
   N-Acetyl-D-glucosamine(anhydrous)N-Acetylmuramyl-tripeptide + H2O → L-alanine-D-glutamate-meso-2,6-diaminoheptanedioate + N-Acetyl-D-glucosamine(anhydrous)N-Acetylmuramic acid  (cytosol)
   Genes: ampD

28. N-Acetyl-D-glucosamine(anhydrous)N-Acetylmuramyl-tripeptide beta -1,4-N-acetylglucosaminidase (AGM3PH)
   N-Acetyl-D-glucosamine(anhydrous)N-Acetylmuramyl-tripeptide + H2O → N-Acetyl-D-glucosamine + 1,6-anhydrous-N-Acetylmuramyl-tripeptide  (cytosol)
   Genes: nagZ

29. Anhydrous-N-Acetylmuramyl-tripeptide amidase (AM3PA)
   1,6-anhydrous-N-Acetylmuramyl-tripeptide + H2O → L-alanine-D-glutamate-meso-2,6-diaminoheptanedioate + 1,6-anhydrous-N-Acetylmuramate  (cytosol)
   Genes: ampD

30. Murein lytic transglycosylase (murein3p3p) (periplasm) (MLTGY3pp)
   Two linked disacharide tripeptide murein units (uncrosslinked, middle of chain) → 2 N-Acetyl-D-glucosamine(anhydrous)N-Acetylmuramyl-tripeptide  (periplasm)
   Genes: mltB or mltF or BFX80_RS10105 or WP_084209627.1 or WP_084209782.1

Genes: BFX80_RS09365, BFX80_RS01375, oppB, BFX80_RS01390, BFX80_RS09360, ampD, BFX80_RS12220, nagZ, WP_084209190.1, BFX80_RS10440, BFX80_RS16650, BFX80_RS16325, dacB, sppA, WP_077379161.1, BFX80_RS02400, WP_084209533.1, WP_084209571.1, mltB, mltF, BFX80_RS10105, WP_084209627.1, WP_084209782.1, mpl